Organism: Homo sapiens

Predicted complexes listed under this subunit:
TBL1X, PPIA, [this subunit], SRRM1, RCOR2, HDAC11, SIRT1, BARD1, ASH1L [Compleat, NetworkBlast]
NCOR1, PPIA, [this subunit], SRRM1, KMT2E, HDAC11, SIRT1, TBL1XR1, INVS [Compleat, NetworkBlast]
NCOR1, PPIA, [this subunit], SRRM1, KMT2E, HDAC11, SIRT1, BARD1, TBL1XR1 [Compleat, NetworkBlast]
NCOR1, PPIA, [this subunit], PPP1R27, SRRM1, KMT2E, HDAC11, SIRT1, TBL1XR1 [Compleat, NetworkBlast]
PPP1R12B, NCOR1, PPIA, [this subunit], SRRM1, KMT2E, HDAC11, SIRT1, TBL1XR1 [Compleat, NetworkBlast]
TBL1X, PPIA, [this subunit], SRRM1, KMT2E, HDAC11, SIRT1, BARD1, RCOR3, NINL [Compleat, NetworkBlast]
TBL1X, NCOR1, PPIA, [this subunit], SRRM1, KMT2E, HDAC11, SIRT1, BARD1, NCOR2 [Compleat, NetworkBlast]
RRP8, NCOR1, HSPA1L, PPIA, [this subunit], SRRM1, KMT2E, HDAC11, SIRT1, BARD1, TBL1XR1 [Compleat, NetworkBlast]
NCOR1, HAPLN1, VCAN, HSPA1L, PPIA, [this subunit], SRRM1, KMT2E, HDAC11, SIRT1, BARD1, TBL1XR1 [Compleat, NetworkBlast]

Subunit: EZH2